MapMan bin: Coenzyme metabolism > tetrahydrofolate metabolism > tetrahydrofolate (THF) interconversions
Species: Lotus japonicus
Database: MapMan bin assignment (MapMan store resource 543)
Identifier: 7.5.7
Parent bin: Coenzyme metabolism > tetrahydrofolate metabolism
Child terms with annotated genes: Coenzyme metabolism > tetrahydrofolate metabolism > tetrahydrofolate (THF) interconversions > 10-formyl-THF synthetase (1); Coenzyme metabolism > tetrahydrofolate metabolism > tetrahydrofolate (THF) interconversions > bifunctional 5,10-methylene-THF dehydrogenase and 5,10-methenyl-THF cyclohydrolase (4); Coenzyme metabolism > tetrahydrofolate metabolism > tetrahydrofolate (THF) interconversions > 5,10-methenyl-THF synthetase (1); Coenzyme metabolism > tetrahydrofolate metabolism > tetrahydrofolate (THF) interconversions > 5,10-methylene-THF reductase (2); Coenzyme metabolism > tetrahydrofolate metabolism > tetrahydrofolate (THF) interconversions > 5-formyl-THF cycloligase (1)

Coenzyme metabolism > tetrahydrofolate metabolism > tetrahydrofolate (THF) interconversions > 10-formyl-THF synthetase (1):
- lotjagi5g1v0361000

Coenzyme metabolism > tetrahydrofolate metabolism > tetrahydrofolate (THF) interconversions > bifunctional 5,10-methylene-THF dehydrogenase and 5,10-methenyl-THF cyclohydrolase (4):
lotjagi1g1v0716500, lotjagi3g1v0053700, lotjagi1g1v0472300, lotjagi1g1v0766400

Coenzyme metabolism > tetrahydrofolate metabolism > tetrahydrofolate (THF) interconversions > 5,10-methenyl-THF synthetase (1):
- lotjagi2g1v0128300

Coenzyme metabolism > tetrahydrofolate metabolism > tetrahydrofolate (THF) interconversions > 5,10-methylene-THF reductase (2):
- lotjagi3g1v0508800
- lotjagi6g1v0355500_lc

Coenzyme metabolism > tetrahydrofolate metabolism > tetrahydrofolate (THF) interconversions > 5-formyl-THF cycloligase (1):
lotjagi1g1v0186100
